Organism: Sphingomonas paeninsulae. Proteins placed by automatic annotation (unreviewed entries).

Sub-pathway: sn-glycerol 3-phosphate from glycerol
Step 1 of 1: glycerol kinase (EC 2.7.1.30). Genes: glpK (D3Y57_16580, A0A494TDE3)
  glycerol + ATP = sn-glycerol 3-phosphate + ADP + H(+) [RHEA:21644]

Pathway: glycerol degradation via glycerol kinase pathway (polyol metabolism) in Sphingomonas paeninsulae.
